Hypericibacter-adhaerens (paromita98/RECONSTRUCTION-OF-GENOME-SCALE-METABOLIC-MODEL): guanosine nucleotides degradation I
Organism: Hypericibacter adhaerens
30 reactions and 9 genes.

1. Adenosine 5'-monophosphate phosphohydrolase, EC 3.1.3.5
   H2O + AMP → Phosphate + Adenosine  (cytosol)
   KEGG R00183; MetaNetX MNXR102037

2. Adenosine ribohydrolase, EC 3.2.2.1
   H2O + Adenosine → Adenine + D-Ribose  (cytosol)
   Genes: NZ_CP042582_1_2246314_2247261
   KEGG R01245; MetaNetX MNXR95459

3. Xanthosine ribohydrolase, EC 3.2.2.1
   H2O + Xanthosine ⇌ D-Ribose + XAN  (cytosol)
   Genes: NZ_CP042582_1_2246314_2247261
   KEGG R02143; MetaNetX MNXR105245

4. N-D-ribosylpurine ribohydrolase, EC 3.2.2.1
   H2O + Nebularine ⇌ D-Ribose + Purine  (cytosol)
   Genes: NZ_CP042582_1_2246314_2247261
   KEGG R02341; MetaNetX MNXR107451

5. N-D-ribosylpurine ribohydrolase, EC 3.2.2.1
   H2O + Nebularine ⇌ Purine + beta-D-Ribofuranose  (cytosol)
   Genes: NZ_CP042582_1_2246314_2247261

6. Adenosine ribohydrolase, EC 3.2.2.1
   H2O + Adenosine ⇌ Adenine + beta-D-Ribofuranose  (cytosol)
   Genes: NZ_CP042582_1_2246314_2247261

7. Guanosine ribohydrolase, EC 3.2.2.1
   H2O + Guanosine ⇌ Guanine + beta-D-Ribofuranose  (cytosol)
   Genes: NZ_CP042582_1_2246314_2247261

8. Inosine ribohydrolase, EC 3.2.2.1
   H2O + Inosine ⇌ HYXN + beta-D-Ribofuranose  (cytosol)
   Genes: NZ_CP042582_1_2246314_2247261

9. hypoxanthine:NAD+ oxidoreductase, EC 1.17.1.4, 1.1.1.204
   H2O + NAD + HYXN ⇌ H+ + NADH + XAN  (cytosol)
   Genes: NZ_CP042582_1_1151240_1148940 or NZ_CP042582_1_1694357_1692051 or NZ_CP042582_1_2359249_2361531 or NZ_CP042582_1_2788819_2791149 or NZ_CP042582_1_2986664_2988814 or NZ_CP042582_1_3311165_3313336 or NZ_CP042582_1_3789757_3791976 or NZ_CP042582_1_5147440_5145137
   KEGG R01768; MetaNetX MNXR100747

10. xanthine:NAD+ oxidoreductase, EC 1.17.1.4, 1.1.1.204
   H2O + NAD + XAN ⇌ H+ + NADH + Urate  (cytosol)
   Genes: NZ_CP042582_1_1151240_1148940 or NZ_CP042582_1_1694357_1692051 or NZ_CP042582_1_2359249_2361531 or NZ_CP042582_1_2788819_2791149 or NZ_CP042582_1_2986664_2988814 or NZ_CP042582_1_3311165_3313336 or NZ_CP042582_1_3789757_3791976 or NZ_CP042582_1_5147440_5145137
   KEGG R02103; MetaNetX MNXR105225

11. Xanthosine ribohydrolase, EC 3.2.2.1
   H2O + Xanthosine ⇌ XAN + beta-D-Ribofuranose  (cytosol)
   Genes: NZ_CP042582_1_2246314_2247261

12. Cytidine-5'-monophosphate phosphohydrolase, EC 3.1.3.5
   H2O + CMP → Phosphate + Cytidine  (cytosol)
   KEGG R00511; MetaNetX MNXR102034

13. Uridine 5'-monophosphate phosphohydrolase, EC 3.1.3.5
   H2O + UMP → Phosphate + Uridine  (cytosol)
   KEGG R00963; MetaNetX MNXR102032

14. Inosine 5'-monophosphate phosphohydrolase, EC 3.1.3.5
   H2O + IMP → Phosphate + Inosine  (cytosol)
   KEGG R01126; MetaNetX MNXR102030

15. Inosine ribohydrolase, EC 3.2.2.1
   H2O + Inosine → D-Ribose + HYXN  (cytosol)
   Genes: NZ_CP042582_1_2246314_2247261
   KEGG R01770; MetaNetX MNXR100844

16. Guanosine 5'-monophosphate phosphohydrolase, EC 3.1.3.5
   H2O + GMP → Phosphate + Guanosine  (cytosol)
   KEGG R01227; MetaNetX MNXR100381

17. Guanosine ribohydrolase, EC 3.2.2.1
   H2O + Guanosine → D-Ribose + Guanine  (cytosol)
   Genes: NZ_CP042582_1_2246314_2247261
   KEGG R01677; MetaNetX MNXR100392

18. Guanosine aminohydrolase, EC 3.5.4.15
   H2O + H+ + Guanosine → NH3 + Xanthosine  (cytosol)
   KEGG R02145; MetaNetX MNXR105466

19. Thymidylate 5'-phosphohydrolase, EC 3.1.3.5
   H2O + dTMP → Phosphate + Thymidine  (cytosol)
   KEGG R01569; MetaNetX MNXR102035

20. 2'-Deoxycytidine 5'-monophosphate phosphohydrolase, EC 3.1.3.5
   H2O + dCMP → Phosphate + Deoxycytidine  (cytosol)
   KEGG R01664; MetaNetX MNXR102033

21. 2'-Deoxyguanosine 5'-monophosphate phosphohydrolase, EC 3.1.3.5
   H2O + dGMP → Phosphate + Deoxyguanosine  (cytosol)
   KEGG R01968; MetaNetX MNXR102038

22. 2'-Deoxyadenosine 5'-monophosphate phosphohydrolase, EC 3.1.3.5
   H2O + dAMP → Phosphate + Deoxyadenosine  (cytosol)
   KEGG R02088; MetaNetX MNXR102036

23. 2'-Deoxyuridine 5'-monophosphate phosphohydrolase, EC 3.1.3.5
   H2O + dUMP → Phosphate + Deoxyuridine  (cytosol)
   KEGG R02102; MetaNetX MNXR102028

24. Nicotinamide ribonucleotide phosphohydrolase, EC 3.1.3.5
   H2O + Nicotinamide ribonucleotide → Phosphate + N-Ribosylnicotinamide  (cytosol)
   KEGG R02323; MetaNetX MNXR101970

25. N-Ribosylnicotinamide ribohydrolase, EC 3.2.2.1
   H2O + N-Ribosylnicotinamide → H+ + Nicotinamide + D-Ribose  (cytosol)
   Genes: NZ_CP042582_1_2246314_2247261
   KEGG R01273; MetaNetX MNXR106899

26. N-ribosylnicotinamide ribohydrolase, EC 3.2.2.1
   H2O + N-Ribosylnicotinamide → H+ + Nicotinamide + beta-D-Ribofuranose  (cytosol)
   Genes: NZ_CP042582_1_2246314_2247261

27. Xanthosine 5'-phosphate phosphohydrolase, EC 3.1.3.5
   H2O + XMP → Phosphate + Xanthosine  (cytosol)
   KEGG R02719; MetaNetX MNXR102029

28. Nicotinate D-ribonucleotide phosphohydrolase, EC 3.1.3.5
   H2O + Nicotinate ribonucleotide → Phosphate + Nicotinate D-ribonucleoside  (cytosol)
   KEGG R03346; MetaNetX MNXR102027

29. 5'-ribonucleotide phosphohydrolase, EC 3.1.3.5
   H2O + 5'-Ribonucleotide → Phosphate + H+ + Ribonucleoside  (cytosol)
   KEGG R07297; MetaNetX MNXR110972

30. 5'-nucleotidase (dIMP), EC 3.1.3.5
   H2O + dIMP → Phosphate + Deoxyinosine  (cytosol)

Genes: NZ_CP042582_1_2246314_2247261, NZ_CP042582_1_1151240_1148940, NZ_CP042582_1_1694357_1692051, NZ_CP042582_1_2359249_2361531, NZ_CP042582_1_2788819_2791149, NZ_CP042582_1_2986664_2988814, NZ_CP042582_1_3311165_3313336, NZ_CP042582_1_3789757_3791976, NZ_CP042582_1_5147440_5145137